Organism: Beta vulgaris
Source: MapMan bin assignment (PLAZA 5.0)

Genes assigned to this bin (2):
- EL10Ac6g13788
- EL10Ac9g22651

MapMan bin: Amino acid metabolism > biosynthesis > glutamate family > histidine > ribose-phosphate diphosphokinase
Identifier: 4.1.1.2.1
Parent bin: Amino acid metabolism > biosynthesis > glutamate family > histidine
